Gut microbiome atlas model msp_0239: Retinol metabolism
Organism: Sutterellaceae bacterium 4NBBH2 (metagenomic species pangenome msp_0239)
3 reactions.
The model file names no subsystems; reactions are grouped by the subsystem or pathway that their identifiers have in BiGG, VMH, KEGG or MetaCyc, so a group may be only a fragment of its pathway.

reaction | equation | compartment | EC | gene rule | PMID
Retinol:NAD+ oxidoreductase | NADH + H+ + Retinal -> NAD + Retinol | cytosol | 1.1.1.105, 1.1.1.1 | - | -
retinol: NADP+ oxidoreductase | NADPH + H+ + Retinal -> NADP + Retinol | cytosol | 1.1.1.-, 1.1.1.300 | - | -
rxn11894 | NADP + 9-cis-Retinol <-> NADPH + H+ + 9-cis-Retinal | cytosol | 1.1.1.- | - | -